EMBL GEMs Bartonella clarridgeiae 73: Oxidative Phosphorylation
Organism: Bartonella clarridgeiae 73
6 reactions and 5 genes.
The model file names no subsystems; reactions are grouped by the subsystem or pathway that their identifiers have in BiGG, VMH, KEGG or MetaCyc, so a group may be only a fragment of its pathway.

1. Glycerol-3-phosphate dehydrogenase (ubiquinone-8) (G3PD5)
   Glycerol 3-phosphate + Ubiquinone-8 => Dihydroxyacetone phosphate + Ubiquinol-8  (cytosol)
   Genes: WP_013545126.1

2. L-Lactate dehydrogenase (ubiquinone) (L_LACD2), EC 1.1.2.3
   L-Lactate + Ubiquinone-8 => Pyruvate + Ubiquinol-8  (cytosol)
   Genes: WP_013544565.1

3. L-Lactate dehydrogenase (menaquinone) (L_LACD3), EC 1.1.2.3
   L-Lactate + Menaquinone 8 => Menaquinol 8 + Pyruvate  (cytosol)
   Genes: WP_013544565.1

4. NADPH Quinone Reductase (Ubiquinone-8) (NADPHQR2)
   H+ + NADPH + Ubiquinone-8 => NADP+ + Ubiquinol-8  (cytosol)
   Genes: WP_013545158.1

5. QRr
   H+ + NADPH + Ubiquinone => NADP+ + Ubiquinol  (cytosol)
   Genes: WP_013545158.1

6. Thioredoxin reductase (NADPH) (TRDR), EC 1.8.1.9
   H+ + NADPH + Oxidized thioredoxin => NADP+ + Reduced thioredoxin  (cytosol)
   Genes: WP_013544688.1 or (WP_013544392.1 and WP_013544688.1)